Organism: Davidia involucrata
Source: MapMan bin assignment (PLAZA 5.0)

Genes assigned to this bin (2):
- Dinv12692
- Dinv04134

MapMan bin: Protein homeostasis > ubiquitin-proteasome system > membrane-associated protein degradation > ER-associated protein degradation (ERAD) > HRD1 E3 ubiquitin ligase complex > adaptor protein component HRD3
Identifier: 19.2.4.2.1.3
Parent bin: Protein homeostasis > ubiquitin-proteasome system > membrane-associated protein degradation > ER-associated protein degradation (ERAD) > HRD1 E3 ubiquitin ligase complex
